Target: LAT2
Organism: Homo sapiens
Evidence: text mining, prediction, high-throughput screens or automatic expansion of pathway diagrams; not curated as such by hand
Identifier: Q9GZY6
Protein name: Linker for activation of T-cells family member 2

Text-mined or predicted regulation:
- Transcription factors without a cited paper, each regulates transcription of LAT2: BHLHE22, MYNN, PAX5, STAT5A, TCF3, ZBED1, ZEB1, ZNF207 [ReMap, DoRothEA confidence D]; CEBPA, CTCF, EGR1, HNF4A, VDR [PAZAR, DoRothEA confidence D]; EBF1 [ENCODE-proximal, ReMap, DoRothEA confidence D]; EP300, SP1, TBP [ENCODE-distal]; POU2F2 [ARACNe-GTEx, ReMap, DoRothEA confidence C]; SPI1 [ARACNe-GTEx, ENCODE-proximal, PAZAR, DoRothEA confidence D]